One subsystem of EMBL GEMs Corynebacterium renale CIP 52 96, a genome-scale metabolic model of Corynebacterium renale CIP 52 96: 8 reactions and 8 genes.
The model file names no subsystems; reactions are grouped by the subsystem or pathway that their identifiers have in BiGG, VMH, KEGG or MetaCyc, so a group may be only a fragment of its pathway.

1. L-Lactate dehydrogenase (ubiquinone), EC 1.1.2.3
   L-Lactate + Ubiquinone-8 => Pyruvate + Ubiquinol-8  (cytosol)
   Genes: WP_048381362.1

2. Pyruvate oxidase
   H2O + Pyruvate + Ubiquinone-8 => Acetate + CO2 + Ubiquinol-8  (cytosol)
   Genes: WP_048380791.1

3. L-Lactate dehydrogenase (menaquinone), EC 1.1.2.3
   L-Lactate + Menaquinone 8 => Menaquinol 8 + Pyruvate  (cytosol)
   Genes: WP_048381362.1

4. QRr
   H+ + Nicotinamide adenine dinucleotide phosphate - reduced + Ubiquinone => Nicotinamide adenine dinucleotide phosphate + Ubiquinol  (cytosol)
   Genes: WP_048379814.1

5. Thioredoxin reductase (NADPH), EC 1.8.1.9
   H+ + Nicotinamide adenine dinucleotide phosphate - reduced + Oxidized thioredoxin => Nicotinamide adenine dinucleotide phosphate + Reduced thioredoxin  (cytosol)
   Genes: WP_048381793.1 or WP_048381896.1

6. CYO1a
   2 H+ [cytosol] + 2 Ferricytochrome c [cytosol] + Ubiquinol [cytosol] => 2 H+ [extracellular space] + 2 Ferrocytochrome c C42H53FeN8O6S2 [cytosol] + Ubiquinone [cytosol]
   Genes: WP_048379400.1 and WP_048379402.1 and WP_048379404.1

7. CYO1b
   0.5 O2 + 2 Ferrocytochrome c C42H53FeN8O6S2 => H2O + 2 Ferricytochrome c  (cytosol)

8. CYO1 KT
   2 H+ [cytosol] + Ubiquinol-8 [cytosol] + 2 Ferricytochrome c [cytosol] => Ubiquinone-8 [cytosol] + 2 H+ [periplasm] + 2 Ferrocytochrome c C42H53FeN8O6S2 [cytosol]

Subsystem: Oxidative Phosphorylation